A KEGG organism pathway
Organism: Rhodanobacter glycinis (Prokaryotes > Bacteria > other Gammaproteobacteria > Rhodanobacter)
Projected from a reference pathway through KEGG orthologs, so not all of it need apply to this organism.
Only part of this genome's gene assignments is listed here.

Reactions
- D-Galactose <=> alpha-D-Galactose (R10619, EC 5.1.3.3). Catalysed by aldose 1-epimerase: CS053_07775, CS053_18020.
- D-Galactonate => 2-Dehydro-3-deoxy-D-galactonate. D-Galactonate <=> 2-Dehydro-3-deoxy-D-galactonate + H2O (R03033, EC 4.2.1.6). Catalysed by galactonate dehydratase: dgoD (CS053_03395), dgoD (CS053_17640).
- 2-Dehydro-3-deoxy-D-galactonate => 2-Dehydro-3-deoxy-6-phospho-D-galactonate. ATP + 2-Dehydro-3-deoxy-D-galactonate <=> ADP + 2-Dehydro-3-deoxy-6-phospho-D-galactonate (R03387, EC 2.7.1.58). Catalysed by 2-dehydro-3-deoxygalactonokinase: CS053_03405.
- D-Tagatose 1,6-bisphosphate <=> Glycerone phosphate + D-Glyceraldehyde 3-phosphate (R01069, EC 4.1.2.40). Catalysed by D-tagatose-1,6-bisphosphate aldolase subunit GatZ/KbaZ: CS053_01550.
- alpha-D-Glucose <=> alpha-D-Glucose 6-phosphate. ATP + alpha-D-Glucose <=> ADP + alpha-D-Glucose 6-phosphate (R01786, EC 2.7.1.2). Catalysed by glucokinase: glk (CS053_02585).
- Galactan => D-Galactose. Galactan + H2O <=> D-Galactose + Galactan (R01105, EC 3.2.1.23). Catalysed by beta-galactosidase: CS053_12705.
- alpha-D-Galactosyl-(1->3)-1D-myo-inositol <=> D-Galactose + myo-Inositol. alpha-D-Galactosyl-(1->3)-1D-myo-inositol + H2O <=> myo-Inositol + D-Galactose (R01194, EC 3.2.1.22). Catalysed by alpha-galactosidase: CS053_15410.
- Raffinose => Sucrose. Raffinose + H2O <=> D-Galactose + Sucrose (R01103, EC 3.2.1.22). Catalysed by alpha-galactosidase: CS053_15410.
- Sucrose => D-Glucose + D-Fructose. Sucrose + H2O <=> D-Fructose + D-Glucose (R00801, EC 3.2.1.20). Catalysed by alpha-glucosidase: CS053_01005.
- Melibiose => D-Galactose + D-Glucose. Melibiose + H2O <=> D-Galactose + D-Glucose (R01101, EC 3.2.1.22). Catalysed by alpha-galactosidase: CS053_15410.
- Stachyose => D-Galactose + Raffinose. Stachyose + H2O <=> Raffinose + D-Galactose (R03634, EC 3.2.1.22). Catalysed by alpha-galactosidase: CS053_15410.
- D-Gal alpha 1->6D-Gal alpha 1->6D-Glucose => Melibiose + D-Galactose. D-Gal alpha 1->6D-Gal alpha 1->6D-Glucose + H2O <=> D-Galactose + Melibiose (R05549, EC 3.2.1.22). Catalysed by alpha-galactosidase: CS053_15410.
- D-Glucose 1-phosphate <=> UDP-glucose. UTP + D-Glucose 1-phosphate <=> Diphosphate + UDP-glucose (R00289, EC 2.7.7.9). Catalysed by UTP--glucose-1-phosphate uridylyltransferase: galU (CS053_09645).
- D-Glucose 1-phosphate <=> alpha-D-Glucose 6-phosphate (R00959, EC 5.4.2.2). Catalysed by phosphoglucomutase: CS053_10315.
- 3-beta-D-Galactosyl-sn-glycerol <=> Glycerol + D-Galactose. 3-beta-D-Galactosyl-sn-glycerol + H2O <=> D-Galactose + Glycerol (R01104, EC 3.2.1.22). Catalysed by alpha-galactosidase: CS053_15410.
- Epimelibiose <=> D-Mannose + D-Galactose. Epimelibiose + H2O <=> D-Mannose + D-Galactose (R01329, EC 3.2.1.22). Catalysed by alpha-galactosidase: CS053_15410.
- Melibiitol <=> D-Sorbitol + D-Galactose. Melibiitol + H2O <=> D-Sorbitol + D-Galactose (R02926, EC 3.2.1.22). Catalysed by alpha-galactosidase: CS053_15410.

Name of this pathway: Galactose metabolism - Rhodanobacter glycinis
KEGG pathway rgl00052
Class: Metabolism > Carbohydrate metabolism

Modules complete in this genome
- Galactonate degradation, De Ley-Doudoroff pathway, galactonate => glycerate-3P (M00552)
